Pathway: Fluorobenzoate degradation - Serratia marcescens WW4
KEGG pathway smw00364
Organism: Serratia marcescens WW4 (Prokaryotes > Bacteria > Enterobacteria > Serratia)
The steps and any description are KEGG's general ones. This genome's genes are matched to them by orthology.
Class: Metabolism > Xenobiotics biodegradation and metabolism

Reactions
  2-Fluorobenzoate => 2-Fluorocyclohexadiene-cis,cis-1,2-diol-1-carboxylate. 2-Fluorobenzoate + NADH + H+ + Oxygen <=> 2-Fluorocyclohexadiene-cis,cis-1,2-diol-1-carboxylate + NAD+ (R08100, EC 1.14.12.10). Catalysed by benzoate/toluate 1,2-dioxygenase subunit alpha: hcaE (SMWW4_v1c30570); benzoate/toluate 1,2-dioxygenase subunit beta: SMWW4_v1c30580; benzoate/toluate 1,2-dioxygenase reductase component: SMWW4_v1c30590.
  2-Fluorobenzoate => 6-Fluorocyclohexadiene-cis,cis-1,2-diol-1-carboxylate. 2-Fluorobenzoate + NADH + H+ + Oxygen <=> 6-Fluorocyclohexadiene-cis,cis-1,2-diol-1-carboxylate + NAD+ (R08101, EC 1.14.12.10). Catalysed by benzoate/toluate 1,2-dioxygenase subunit alpha: hcaE; benzoate/toluate 1,2-dioxygenase subunit beta: SMWW4_v1c30580; benzoate/toluate 1,2-dioxygenase reductase component: SMWW4_v1c30590.
  3-Fluorocatechol => 2-Fluoro-cis,cis-muconate. 3-Fluorocatechol + Oxygen <=> 2-Fluoro-cis,cis-muconate (R08114, EC 1.13.11.1). Catalysed by catechol 1,2-dioxygenase: catA (SMWW4_v1c30560).
  5-Fluoromuconolactone => 2-Maleylacetate. 5-Fluoromuconolactone + H2O <=> 2-Maleylacetate + Hydrofluoric acid (R08120, EC 3.1.1.45). Catalysed by carboxymethylenebutenolidase: ysgA (SMWW4_v1c02450).
  4-Fluorocatechol => 3-Fluoro-cis,cis-muconate. 4-Fluorocatechol + Oxygen <=> 3-Fluoro-cis,cis-muconate (R08115, EC 1.13.11.1). Catalysed by catechol 1,2-dioxygenase: catA.
  3-Fluoro-cis,cis-muconate <=> 4-Fluoromuconolactone (R08116, EC 5.5.1.1). Catalysed by muconate cycloisomerase: SMWW4_v1c30540.
  4-Fluoromuconolactone => 2-Maleylacetate. 4-Fluoromuconolactone + H2O <=> 2-Maleylacetate + Hydrofluoric acid (R08121, EC 3.1.1.45). Catalysed by carboxymethylenebutenolidase: ysgA.
  3-Fluorobenzoate => 3-Fluorocyclohexadiene-cis,cis-1,2-diol-1-carboxylate. 3-Fluorobenzoate + NADH + Oxygen + H+ <=> 3-Fluorocyclohexadiene-cis,cis-1,2-diol-1-carboxylate + NAD+ (R08108, EC 1.14.12.10). Catalysed by benzoate/toluate 1,2-dioxygenase subunit alpha: hcaE; benzoate/toluate 1,2-dioxygenase subunit beta: SMWW4_v1c30580; benzoate/toluate 1,2-dioxygenase reductase component: SMWW4_v1c30590.
  3-Fluorocyclohexadiene-cis,cis-1,2-diol-1-carboxylate => 3-Fluorocatechol. 3-Fluorocyclohexadiene-cis,cis-1,2-diol-1-carboxylate + NAD+ <=> 3-Fluorocatechol + NADH + CO2 + H+ (R08111, EC 1.3.1.25). Catalysed by dihydroxycyclohexadiene carboxylate dehydrogenase: SMWW4_v1c30600.
  3-Fluorobenzoate => 5-Fluorocyclohexadiene-cis,cis-1,2-diol-1-carboxylate. 3-Fluorobenzoate + NADH + H+ + Oxygen <=> 5-Fluorocyclohexadiene-cis,cis-1,2-diol-1-carboxylate + NAD+ (R08109, EC 1.14.12.10). Catalysed by benzoate/toluate 1,2-dioxygenase subunit alpha: hcaE; benzoate/toluate 1,2-dioxygenase subunit beta: SMWW4_v1c30580; benzoate/toluate 1,2-dioxygenase reductase component: SMWW4_v1c30590.
  5-Fluorocyclohexadiene-cis,cis-1,2-diol-1-carboxylate => 4-Fluorocatechol. 5-Fluorocyclohexadiene-cis,cis-1,2-diol-1-carboxylate + NAD+ <=> 4-Fluorocatechol + NADH + CO2 + H+ (R08112, EC 1.3.1.25). Catalysed by dihydroxycyclohexadiene carboxylate dehydrogenase: SMWW4_v1c30600.
  4-Fluorobenzoate => 4-Fluorocyclohexadiene-cis,cis-1,2-diol-1-carboxylate. 4-Fluorobenzoate + NADH + H+ + Oxygen <=> 4-Fluorocyclohexadiene-cis,cis-1,2-diol-1-carboxylate + NAD+ (R08110, EC 1.14.12.10). Catalysed by benzoate/toluate 1,2-dioxygenase subunit alpha: hcaE; benzoate/toluate 1,2-dioxygenase subunit beta: SMWW4_v1c30580; benzoate/toluate 1,2-dioxygenase reductase component: SMWW4_v1c30590.
  4-Fluorocyclohexadiene-cis,cis-1,2-diol-1-carboxylate => 4-Fluorocatechol. 4-Fluorocyclohexadiene-cis,cis-1,2-diol-1-carboxylate + NAD+ <=> 4-Fluorocatechol + NADH + CO2 + H+ (R08113, EC 1.3.1.25). Catalysed by dihydroxycyclohexadiene carboxylate dehydrogenase: SMWW4_v1c30600.
